# Vesicle trafficking > post-Golgi trafficking > clathrin coated vesicle (CCV) machinery > AP-4 vacuole cargo adaptor complex > small subunit sigma (AP4S)

Organism: Durio zibethinus
Source: MapMan bin assignment (PLAZA 5.0)

Genes assigned to this bin (2):
- Duzib150G0327
- Duzib187G0631

Identifier: 22.3.1.5.4
Parent bin: Vesicle trafficking > post-Golgi trafficking > clathrin coated vesicle (CCV) machinery > AP-4 vacuole cargo adaptor complex
